Pathway: Valine, leucine and isoleucine biosynthesis - Gigantopelta aegis (peltospirid snail)
KEGG pathway gae00290
Organism: Gigantopelta aegis (peltospirid snail) (Eukaryotes > Animals > other Protostomes > Mollusks)
The steps and any description are KEGG's general ones. This genome's genes are matched to them by orthology.
Class: Metabolism > Amino acid metabolism

Reactions:
* 3-Methyl-2-oxobutanoic acid => L-Valine. L-Valine + 2-Oxoglutarate <=> 3-Methyl-2-oxobutanoic acid + L-Glutamate (R01214, EC 2.6.1.42). Catalysed by branched-chain amino acid aminotransferase: 121381074, 121391280.
* (S)-3-Methyl-2-oxopentanoic acid => L-Isoleucine. L-Isoleucine + 2-Oxoglutarate <=> (S)-3-Methyl-2-oxopentanoic acid + L-Glutamate (R02199, EC 2.6.1.42). Catalysed by branched-chain amino acid aminotransferase: 121381074, 121391280.
* L-Threonine => 2-Oxobutanoate. L-Threonine <=> 2-Oxobutanoate + Ammonia (R00996, EC 4.3.1.19). Catalysed by threonine dehydratase: 121375265; L-serine/L-threonine ammonia-lyase: 121390164.
* L-Leucine <=> 4-Methyl-2-oxopentanoate. L-Leucine + 2-Oxoglutarate <=> 4-Methyl-2-oxopentanoate + L-Glutamate (R01090, EC 2.6.1.42). Catalysed by branched-chain amino acid aminotransferase: 121381074, 121391280.
